Organism: Vagococcus humatus. Proteins placed by automatic annotation (unreviewed entries).

Member: non-specific protein-tyrosine kinase (EC 2.7.10.2). Genes: C7P63_02150 (A0A3R9YDL0)
  L-tyrosyl-[protein] + ATP = O-phospho-L-tyrosyl-[protein] + ADP + H(+) [RHEA:10596]

Pathway: capsule polysaccharide biosynthesis (capsule biogenesis) in Vagococcus humatus.
